EMBL GEMs Thiohalorhabdus denitrificans HL 19: Glycerophospholipid metabolism
Organism: Thiohalorhabdus denitrificans HL 19
112 reactions and 18 genes.
The model file names no subsystems; reactions are grouped by the subsystem or pathway that their identifiers have in BiGG, VMH, KEGG or MetaCyc, so a group may be only a fragment of its pathway.

reaction | equation | compartment | EC | gene rule | PMID
ACPPAT120: Acyl-(acyl carrier protein):phosphate acyltransferase (C12:0) | Dodecanoyl-ACP (n-C12:0ACP) + H+ + Phosphate → Acyl carrier protein + Dodecanoly-phosphate (n-C12:0) | cytosol | - | WP_054966155.1 or (WP_054966151.1 and WP_054966155.1) | -
APG3PAT120: Acyl-phosphate:glycerol-3-phosphate acyltransferase (C12:0) | Dodecanoly-phosphate (n-C12:0) + Glycerol 3-phosphate → 1-dodecanoyl-sn-glycerol 3-phosphate + H+ + Phosphate | cytosol | - | WP_082432786.1 | -
AGPAT120: 1-tetradecanoyl-sn-glycerol 3-phosphate O-acyltransferase (n-C12:0) | 1-dodecanoyl-sn-glycerol 3-phosphate + Dodecanoyl-ACP (n-C12:0ACP) → Acyl carrier protein + 1,2-didodecanoyl-sn-glycerol 3-phosphate | cytosol | 2.3.1.51 | WP_082433058.1 | -
DASYN120: CDP-diacylglycerol synthetase (n-C12:0) | CTP + H+ + 1,2-didodecanoyl-sn-glycerol 3-phosphate → CDP-1,2-didodecanoylglycerol + Diphosphate | cytosol | 2.7.7.41 | WP_054964850.1 or WP_054965749.1 | -
PGSA120: Phosphatidylglycerol synthase (n-C12:0) | CDP-1,2-didodecanoylglycerol + Glycerol 3-phosphate → CMP + H+ + Phosphatidylglycerophosphate (didodecanoyl, n-C12:0) | cytosol | 2.7.8.5 | WP_054965045.1 or WP_074471325.1 | -
PGPP120: Phosphatidylglycerol phosphate phosphatase (n-C14:0) | H2O + Phosphatidylglycerophosphate (didodecanoyl, n-C12:0) → Phosphatidylglycerol (didodecanoyl, n-C12:0) + Phosphate | cytosol | 3.1.3.27 | WP_054965558.1 | -
PSSA120: Phosphatidylserine syntase (n-C12:0) | CDP-1,2-didodecanoylglycerol + L-Serine → CMP + H+ + Phosphatidylserine (didodecanoyl, n-C12:0) | cytosol | 2.7.8.8 | WP_054965797.1 | -
PSD120: Phosphatidylserine decarboxylase (n-C12:0) | H+ + Phosphatidylserine (didodecanoyl, n-C12:0) → CO2 + Phosphatidylethanolamine (didodecanoyl, n-C12:0) | cytosol | 4.1.1.65 | WP_082433007.1 | -
ACPPAT140: Acyl-(acyl carrier protein):phosphate acyltransferase (C14:0) | H+ + Myristoyl-ACP (n-C14:0ACP) + Phosphate → Acyl carrier protein + Tetradecanoyl-phosphate (n-C14:0) | cytosol | - | WP_054966155.1 or (WP_054966151.1 and WP_054966155.1) | -
APG3PAT140: Acyl-phosphate:glycerol-3-phosphate acyltransferase (C14:0) | Glycerol 3-phosphate + Tetradecanoyl-phosphate (n-C14:0) → 1-tetradecanoyl-sn-glycerol 3-phosphate + H+ + Phosphate | cytosol | - | WP_082432786.1 | -
AGPAT140: 1-tetradecanoyl-sn-glycerol 3-phosphate O-acyltransferase (n-C14:0) | 1-tetradecanoyl-sn-glycerol 3-phosphate + Myristoyl-ACP (n-C14:0ACP) → Acyl carrier protein + 1,2-ditetradecanoyl-sn-glycerol 3-phosphate | cytosol | 2.3.1.51 | WP_082433058.1 | -
DASYN140: CDP-diacylglycerol synthetase (n-C14:0) | CTP + H+ + 1,2-ditetradecanoyl-sn-glycerol 3-phosphate → CDP-1,2-ditetradecanoylglycerol + Diphosphate | cytosol | 2.7.7.41 | WP_054964850.1 or WP_054965749.1 | -
PGSA140: Phosphatidylglycerol synthase (n-C14:0) | CDP-1,2-ditetradecanoylglycerol + Glycerol 3-phosphate → CMP + H+ + Phosphatidylglycerophosphate (ditetradecanoyl, n-C14:0) | cytosol | - | WP_054965045.1 or WP_074471325.1 | -
PGPP140: Phosphatidylglycerol phosphate phosphatase (n-C14:0) | H2O + Phosphatidylglycerophosphate (ditetradecanoyl, n-C14:0) → Phosphatidylglycerol (ditetradecanoyl, n-C14:0) + Phosphate | cytosol | - | WP_054965558.1 | -
PSSA140: Phosphatidylserine syntase (n-C14:0) | CDP-1,2-ditetradecanoylglycerol + L-Serine → CMP + H+ + Phosphatidylserine (ditetradecanoyl, n-C14:0) | cytosol | - | WP_054965797.1 | -
PSD140: Phosphatidylserine decarboxylase (n-C14:0) | H+ + Phosphatidylserine (ditetradecanoyl, n-C14:0) → CO2 + Phosphatidylethanolamine (ditetradecanoyl, n-C14:0) | cytosol | - | - | -
ACPPAT141: Acyl-(acyl carrier protein):phosphate acyltransferase (C14:1) | H+ + Phosphate + Cis-tetradec-7-enoyl-[acyl-carrier protein] (n-C14:1) → Acyl carrier protein + Tetradecanoyl-phosphate (n-C14:1) | cytosol | - | WP_054966155.1 or (WP_054966151.1 and WP_054966155.1) | -
APG3PAT141: Acyl-phosphate:glycerol-3-phosphate acyltransferase (C14:1) | Glycerol 3-phosphate + Tetradecanoyl-phosphate (n-C14:1) → 1-tetradec-7-enoyl-sn-glycerol 3-phosphate + H+ + Phosphate | cytosol | - | WP_082432786.1 | -
AGPAT141: 1-tetradec-7-enoyl-sn-glycerol 3-phosphate O-acyltransferase (n-C14:1) | 1-tetradec-7-enoyl-sn-glycerol 3-phosphate + Cis-tetradec-7-enoyl-[acyl-carrier protein] (n-C14:1) → Acyl carrier protein + 1,2-ditetradec-7-enoyl-sn-glycerol 3-phosphate | cytosol | 2.3.1.51 | WP_082433058.1 | -
DASYN141: CDP-diacylglycerol synthetase (n-C14:1) | CTP + H+ + 1,2-ditetradec-7-enoyl-sn-glycerol 3-phosphate → CDP-1,2-ditetradec-7-enoylglycerol + Diphosphate | cytosol | 2.7.7.41 | WP_054964850.1 | -
PGSA141: Phosphatidylglycerol synthase (n-C14:1) | CDP-1,2-ditetradec-7-enoylglycerol + Glycerol 3-phosphate → CMP + H+ + Phosphatidylglycerophosphate (ditetradec-7-enoyl, n-C14:1) | cytosol | - | WP_054965045.1 or WP_074471325.1 | -
PGPP141: Phosphatidylglycerol phosphate phosphatase (n-C14:1) | H2O + Phosphatidylglycerophosphate (ditetradec-7-enoyl, n-C14:1) → Phosphatidylglycerol (ditetradec-7-enoyl, n-C14:1) + Phosphate | cytosol | - | WP_054965558.1 | -
PSSA141: Phosphatidylserine syntase (n-C14:1) | CDP-1,2-ditetradec-7-enoylglycerol + L-Serine → CMP + H+ + Phosphatidylserine (ditetradec-7-enoyl, n-C14:1) | cytosol | - | WP_054965797.1 | -
PSD141: Phosphatidylserine decarboxylase (n-C14:1) | H+ + Phosphatidylserine (ditetradec-7-enoyl, n-C14:1) → CO2 + Phosphatidylethanolamine (ditetradec-7-enoyl, n-C14:1) | cytosol | - | - | -
ACPPAT160: Acyl-(acyl carrier protein):phosphate acyltransferase (C16:0) | H+ + Palmitoyl-ACP (n-C16:0ACP) + Phosphate → Acyl carrier protein + Hexadecanoyl-phosphate (n-C16:0) | cytosol | - | WP_054966155.1 or (WP_054966151.1 and WP_054966155.1) | -
APG3PAT160: Acyl-phosphate:glycerol-3-phosphate acyltransferase (C16:0) | Glycerol 3-phosphate + Hexadecanoyl-phosphate (n-C16:0) → 1-hexadecanoyl-sn-glycerol 3-phosphate + H+ + Phosphate | cytosol | - | WP_082432786.1 | -
AGPAT160: 1-hexadecanoyl-sn-glycerol 3-phosphate O-acyltransferase (n-C16:0) | 1-hexadecanoyl-sn-glycerol 3-phosphate + Palmitoyl-ACP (n-C16:0ACP) → Acyl carrier protein + 1,2-dihexadecanoyl-sn-glycerol 3-phosphate | cytosol | 2.3.1.51 | WP_054966960.1 or WP_074471445.1 or WP_082433058.1 | -
DASYN160: CDP-diacylglycerol synthetase (n-C16:0) | CTP + H+ + 1,2-dihexadecanoyl-sn-glycerol 3-phosphate → CDP-1,2-dihexadecanoylglycerol + Diphosphate | cytosol | 2.7.7.41 | WP_054964850.1 or WP_054965749.1 | -
PGSA160: Phosphatidylglycerol synthase (n-C16:0) | CDP-1,2-dihexadecanoylglycerol + Glycerol 3-phosphate → CMP + H+ + Phosphatidylglycerophosphate (dihexadecanoyl, n-C16:0) | cytosol | 2.7.8.5 | WP_054965045.1 or WP_074471325.1 | -
PGPP160: Phosphatidylglycerol phosphate phosphatase (n-C16:0) | H2O + Phosphatidylglycerophosphate (dihexadecanoyl, n-C16:0) → Phosphatidylglycerol (dihexadecanoyl, n-C16:0) + Phosphate | cytosol | 3.1.3.27 | WP_054965558.1 | -
PSSA160: Phosphatidylserine syntase (n-C16:0) | CDP-1,2-dihexadecanoylglycerol + L-Serine → CMP + H+ + Phosphatidylserine (dihexadecanoyl, n-C16:0) | cytosol | 2.7.8.8 | WP_054965797.1 | -
PSD160: Phosphatidylserine decarboxylase (n-C16:0) | H+ + Phosphatidylserine (dihexadecanoyl, n-C16:0) → CO2 + Phosphatidylethanolamine (dihexadecanoyl, n-C16:0) | cytosol | 4.1.1.65 | WP_082433007.1 | -
APH160: Acylphosphatase (C16:0) | H2O + Hexadecanoyl-phosphate (n-C16:0) → 2 H+ + Hexadecanoate (n-C16:0) + Phosphate | cytosol | - | WP_054966309.1 | -
ACPPAT161: Acyl-(acyl carrier protein):phosphate acyltransferase (C16:1) | H+ + Cis-hexadec-9-enoyl-[acyl-carrier protein] (n-C16:1) + Phosphate → Acyl carrier protein + Hexadecanoyl-phosphate (n-C16:1) | cytosol | - | WP_054966155.1 or (WP_054966151.1 and WP_054966155.1) | -
APG3PAT161: Acyl-phosphate:glycerol-3-phosphate acyltransferase (C16:1) | Glycerol 3-phosphate + Hexadecanoyl-phosphate (n-C16:1) → 1-hexadec-9-enoyl-sn-glycerol 3-phosphate + H+ + Phosphate | cytosol | - | WP_082432786.1 | -
AGPAT161: 1-hexadec-7-enoyl-sn-glycerol 3-phosphate O-acyltransferase (n-C16:1) | 1-hexadec-9-enoyl-sn-glycerol 3-phosphate + Cis-hexadec-9-enoyl-[acyl-carrier protein] (n-C16:1) → Acyl carrier protein + 1,2-dihexadec-9-enoyl-sn-glycerol 3-phosphate | cytosol | 2.3.1.51 | WP_082433058.1 | -
DASYN161: CDP-diacylglycerol synthetase (n-C16:1) | CTP + H+ + 1,2-dihexadec-9-enoyl-sn-glycerol 3-phosphate → CDP-1,2-dihexadec-9-enoylglycerol + Diphosphate | cytosol | 2.7.7.41 | WP_054964850.1 or WP_054965749.1 | -
PGSA161: Phosphatidylglycerol synthase (n-C16:1) | CDP-1,2-dihexadec-9-enoylglycerol + Glycerol 3-phosphate → CMP + H+ + Phosphatidylglycerophosphate (dihexadec-9-enoyl, n-C16:1) | cytosol | 2.7.8.5 | WP_054965045.1 or WP_074471325.1 | -
PGPP161: Phosphatidylglycerol phosphate phosphatase (n-C16:1) | H2O + Phosphatidylglycerophosphate (dihexadec-9-enoyl, n-C16:1) → Phosphatidylglycerol (dihexadec-9-enoyl, n-C16:1) + Phosphate | cytosol | 3.1.3.27 | WP_054965558.1 | -
PSSA161: Phosphatidylserine syntase (n-C16:1) | CDP-1,2-dihexadec-9-enoylglycerol + L-Serine → CMP + H+ + Phosphatidylserine (dihexadec-9-enoyl, n-C16:1) | cytosol | 2.7.8.8 | WP_054965797.1 | -
PSD161: Phosphatidylserine decarboxylase (n-C16:1) | H+ + Phosphatidylserine (dihexadec-9-enoyl, n-C16:1) → CO2 + Phosphatidylethanolamine (dihexadec-9enoyl, n-C16:1) | cytosol | 4.1.1.65 | WP_082433007.1 | -
ACPPAT180: Acyl-(acyl carrier protein):phosphate acyltransferase (C18:0) | H+ + Octadecanoyl-ACP (n-C18:0ACP) + Phosphate → Acyl carrier protein + Octadecanoyl-phosphate (n-C18:0) | cytosol | - | WP_054966155.1 or (WP_054966151.1 and WP_054966155.1) | -
APG3PAT180: Acyl-phosphate:glycerol-3-phosphate acyltransferase (C18:0) | Glycerol 3-phosphate + Octadecanoyl-phosphate (n-C18:0) → 1-octadecanoyl-sn-glycerol 3-phosphate + H+ + Phosphate | cytosol | - | WP_082432786.1 | -
AGPAT180: 1-octadecanoyl-sn-glycerol 3-phosphate O-acyltransferase (n-C18:0) | 1-octadecanoyl-sn-glycerol 3-phosphate + Octadecanoyl-ACP (n-C18:0ACP) → Acyl carrier protein + 1,2-dioctadecanoyl-sn-glycerol 3-phosphate | cytosol | 2.3.1.51 | WP_082433058.1 | -
DASYN180: CDP-diacylglycerol synthetase (n-C18:0) | CTP + H+ + 1,2-dioctadecanoyl-sn-glycerol 3-phosphate → CDP-1,2-dioctadecanoylglycerol + Diphosphate | cytosol | 2.7.7.41 | WP_054964850.1 or WP_054965749.1 | -
PGSA180: Phosphatidylglycerol synthase (n-C18:0) | CDP-1,2-dioctadecanoylglycerol + Glycerol 3-phosphate → CMP + H+ + Phosphatidylglycerophosphate (dioctadecanoyl, n-C18:0) | cytosol | 2.7.8.5 | WP_054965045.1 or WP_074471325.1 | -
PGPP180: Phosphatidylglycerol phosphate phosphatase (n-C18:0) | H2O + Phosphatidylglycerophosphate (dioctadecanoyl, n-C18:0) → Phosphatidylglycerol (dioctadecanoyl, n-C18:0) + Phosphate | cytosol | 3.1.3.27 | WP_054965558.1 | -
PSSA180: Phosphatidylserine syntase (n-C18:0) | CDP-1,2-dioctadecanoylglycerol + L-Serine → CMP + H+ + Phosphatidylserine (dioctadecanoyl, n-C18:0) | cytosol | 2.7.8.8 | WP_054965797.1 | -
PSD180: Phosphatidylserine decarboxylase (n-C18:0) | H+ + Phosphatidylserine (dioctadecanoyl, n-C18:0) → CO2 + Phosphatidylethanolamine (dioctadecanoyl, n-C18:0) | cytosol | 4.1.1.65 | WP_082433007.1 | -
ACPPAT181: Acyl-(acyl carrier protein):phosphate acyltransferase (C18:1) | H+ + Cis-octadec-11-enoyl-[acyl-carrier protein] (n-C18:1) + Phosphate → Acyl carrier protein + Octadecanoyl-phosphate (n-C18:1) | cytosol | - | WP_054966155.1 or (WP_054966151.1 and WP_054966155.1) | -
APG3PAT181: Acyl-phosphate:glycerol-3-phosphate acyltransferase (C18:1) | Glycerol 3-phosphate + Octadecanoyl-phosphate (n-C18:1) → 1-octadec-11-enoyl-sn-glycerol 3-phosphate + H+ + Phosphate | cytosol | - | WP_082432786.1 | -
AGPAT181: 1-octadec-7-enoyl-sn-glycerol 3-phosphate O-acyltransferase (n-C18:1) | 1-octadec-11-enoyl-sn-glycerol 3-phosphate + Cis-octadec-11-enoyl-[acyl-carrier protein] (n-C18:1) → Acyl carrier protein + 1,2-dioctadec-11-enoyl-sn-glycerol 3-phosphate | cytosol | 2.3.1.51 | WP_082433058.1 | -
DASYN181: CDP-diacylglycerol synthetase (n-C18:1) | CTP + H+ + 1,2-dioctadec-11-enoyl-sn-glycerol 3-phosphate → CDP-1,2-dioctadec-11-enoylglycerol + Diphosphate | cytosol | 2.7.7.41 | WP_054964850.1 or WP_054965749.1 | -
PGSA181: Phosphatidylglycerol synthase (n-C18:1) | CDP-1,2-dioctadec-11-enoylglycerol + Glycerol 3-phosphate → CMP + H+ + Phosphatidylglycerophosphate (dioctadec-11-enoyl, n-C18:1) | cytosol | 2.7.8.5 | WP_054965045.1 or WP_074471325.1 | -
PGPP181: Phosphatidylglycerol phosphate phosphatase (n-C18:1) | H2O + Phosphatidylglycerophosphate (dioctadec-11-enoyl, n-C18:1) → Phosphatidylglycerol (dioctadec-11-enoyl, n-C18:1) + Phosphate | cytosol | 3.1.3.27 | WP_054965558.1 | -
PSSA181: Phosphatidylserine syntase (n-C18:1) | CDP-1,2-dioctadec-11-enoylglycerol + L-Serine → CMP + H+ + Phosphatidylserine (dioctadec-11-enoyl, n-C18:1) | cytosol | 2.7.8.8 | WP_054965797.1 | -
PSD181: Phosphatidylserine decarboxylase (n-C18:1) | H+ + Phosphatidylserine (dioctadec-11-enoyl, n-C18:1) → CO2 + Phosphatidylethanolamine (dioctadec-11-enoyl, n-C18:1) | cytosol | 4.1.1.65 | WP_082433007.1 | -
APH181: Acylphosphatase (C18:1) | H2O + Octadecanoyl-phosphate (n-C18:1) → 2 H+ + Octadecenoate (n-C18:1) + Phosphate | cytosol | - | WP_054966309.1 | -
DAGK161: Diacylglycerol kinase (n-C16:1) | 1,2-Diacyl-sn-glycerol (dihexadec-9-enoyl, n-C16:1) + ATP → ADP + H+ + 1,2-dihexadec-9-enoyl-sn-glycerol 3-phosphate | cytosol | - | - | -
PGPP120pp: Phosphatidylglycerol phosphate phosphatase (periplasm, n-C14:0) | H2O + Phosphatidylglycerophosphate (didodecanoyl, n-C12:0) → Phosphatidylglycerol (didodecanoyl, n-C12:0) + Phosphate | periplasm | 3.1.3.27 | WP_054965558.1 | -
CLPNS120pp: Cardiolipin synthase (periplasmic, n-C12:0) | 2 Phosphatidylglycerol (didodecanoyl, n-C12:0) ⇌ Cardiolipin (tetradodecanoyl, n-C12:0) + Glycerol | periplasm | - | WP_054966202.1 or WP_082433099.1 | -
CLPNH120pp: Cardiolipin hydrolase (periplasm, n-C12:0) | Cardiolipin (tetradodecanoyl, n-C12:0) + H2O → H+ + 1,2-didodecanoyl-sn-glycerol 3-phosphate + Phosphatidylglycerol (didodecanoyl, n-C12:0) | periplasm | - | - | -
PLIPA2A120pp: Phospholipase A2 (phosphatidate, n-C12:0) (periplasm) | H2O + 1,2-didodecanoyl-sn-glycerol 3-phosphate → 1-dodecanoyl-sn-glycerol 3-phosphate + Dodecanoate (n-C12:0) + H+ | periplasm | 3.1.1.4 | - | -
LPLIPAL1A120pp: Lysophospholipase L1 (2-acylglycerophosphotidate, n-C12:0) (periplasm) | 1-dodecanoyl-sn-glycerol 3-phosphate + H2O → Dodecanoate (n-C12:0) + Glycerol 3-phosphate + H+ | periplasm | 3.1.1.5 | WP_054967135.1 | -
CLPNS140pp: Cardiolipin synthase (periplasmic, n-C14:0) | 2 Phosphatidylglycerol (ditetradecanoyl, n-C14:0) ⇌ Cardiolipin (tetratetradecanoyl, n-C14:0) + Glycerol | periplasm | - | WP_054966202.1 or WP_082433099.1 | -
CLPNH140pp: Cardiolipin hydrolase (periplasm, n-C14:0) | Cardiolipin (tetratetradecanoyl, n-C14:0) + H2O → H+ + 1,2-ditetradecanoyl-sn-glycerol 3-phosphate + Phosphatidylglycerol (ditetradecanoyl, n-C14:0) | periplasm | - | - | -
PLIPA2A140pp: Phospholipase A2 (phosphatidate, n-C14:0) (periplasm) | H2O + 1,2-ditetradecanoyl-sn-glycerol 3-phosphate → 1-tetradecanoyl-sn-glycerol 3-phosphate + H+ + Tetradecanoate (n-C14:0) | periplasm | 3.1.1.4 | - | -
LPLIPAL1A140pp: Lysophospholipase L1 (2-acylglycerophosphotidate, n-C14:0) (periplasm) | 1-tetradecanoyl-sn-glycerol 3-phosphate + H2O → Glycerol 3-phosphate + H+ + Tetradecanoate (n-C14:0) | periplasm | 3.1.1.5 | WP_054967135.1 | -
CLPNS141pp: Cardiolipin synthase (periplasmic, n-C14:1) | 2 Phosphatidylglycerol (ditetradec-7-enoyl, n-C14:1) ⇌ Cardiolipin (tetratetradec-7-enoyl, n-C14:1) + Glycerol | periplasm | - | WP_054966202.1 or WP_082433099.1 | -
CLPNH141pp: Cardiolipin hydrolase (periplasm, n-C14:1) | Cardiolipin (tetratetradec-7-enoyl, n-C14:1) + H2O → H+ + 1,2-ditetradec-7-enoyl-sn-glycerol 3-phosphate + Phosphatidylglycerol (ditetradec-7-enoyl, n-C14:1) | periplasm | - | - | -
PLIPA2A141pp: Phospholipase A2 (phosphatidate, n-C14:1) (periplasm) | H2O + 1,2-ditetradec-7-enoyl-sn-glycerol 3-phosphate → 1-tetradec-7-enoyl-sn-glycerol 3-phosphate + H+ + Tetradecenoate (n-C14:1) | periplasm | 3.1.1.4 | - | -
LPLIPAL1A141pp: Lysophospholipase L1 (2-acylglycerophosphotidate, n-C14:1) (periplasm) | 1-tetradec-7-enoyl-sn-glycerol 3-phosphate + H2O → Glycerol 3-phosphate + H+ + Tetradecenoate (n-C14:1) | periplasm | 3.1.1.5 | WP_054967135.1 | -
CLPNS160pp: Cardiolipin synthase (periplasmic, n-C16:0) | 2 Phosphatidylglycerol (dihexadecanoyl, n-C16:0) ⇌ Cardiolipin (tetrahexadecanoyl, n-C16:0) + Glycerol | periplasm | - | WP_054966202.1 or WP_082433099.1 | -
CLPNH160pp: Cardiolipin hydrolase (periplasm, n-C16:0) | Cardiolipin (tetrahexadecanoyl, n-C16:0) + H2O → H+ + 1,2-dihexadecanoyl-sn-glycerol 3-phosphate + Phosphatidylglycerol (dihexadecanoyl, n-C16:0) | periplasm | - | - | -
PLIPA2A160pp: Phospholipase A2 (phosphatidate, n-C16:0) (periplasm) | H2O + 1,2-dihexadecanoyl-sn-glycerol 3-phosphate → 1-hexadecanoyl-sn-glycerol 3-phosphate + H+ + Hexadecanoate (n-C16:0) | periplasm | 3.1.1.4 | - | -
LPLIPAL1A160pp: Lysophospholipase L1 (2-acylglycerophosphotidate, n-C16:0) (periplasm) | 1-hexadecanoyl-sn-glycerol 3-phosphate + H2O → Glycerol 3-phosphate + H+ + Hexadecanoate (n-C16:0) | periplasm | 3.1.1.5 | WP_054967135.1 | -
CLPNS161pp: Cardiolipin synthase (periplasmic, n-C16:1) | 2 Phosphatidylglycerol (dihexadec-9-enoyl, n-C16:1) ⇌ Cardiolipin (tetrahexadec-9-enoyl, n-C16:1) + Glycerol | periplasm | - | WP_054966202.1 or WP_082433099.1 | -
CLPNH161pp: Cardiolipin hydrolase (periplasm, n-C16:1) | Cardiolipin (tetrahexadec-9-enoyl, n-C16:1) + H2O → H+ + 1,2-dihexadec-9-enoyl-sn-glycerol 3-phosphate + Phosphatidylglycerol (dihexadec-9-enoyl, n-C16:1) | periplasm | - | - | -
PAPA161pp: Phosphatidate phosphatase (periplasmic, n-C16:1) | H2O + 1,2-dihexadec-9-enoyl-sn-glycerol 3-phosphate → 1,2-Diacyl-sn-glycerol (dihexadec-9-enoyl, n-C16:1) + Phosphate | periplasm | - | - | -
PLIPA2A161pp: Phospholipase A2 (phosphatidate, n-C16:1) (periplasm) | H2O + 1,2-dihexadec-9-enoyl-sn-glycerol 3-phosphate → 1-hexadec-9-enoyl-sn-glycerol 3-phosphate + H+ + Hexadecenoate (n-C16:1) | periplasm | - | - | -
LPLIPAL1A161pp: Lysophospholipase L1 (2-acylglycerophosphotidate, n-C16:1) (periplasm) | 1-hexadec-9-enoyl-sn-glycerol 3-phosphate + H2O → Glycerol 3-phosphate + H+ + Hexadecenoate (n-C16:1) | periplasm | - | WP_054967135.1 | -
CLPNS180pp: Cardiolipin synthase (periplasmic, n-C18:0) | 2 Phosphatidylglycerol (dioctadecanoyl, n-C18:0) ⇌ Cardiolipin (tetraoctadecanoyl, n-C18:0) + Glycerol | periplasm | - | WP_054966202.1 or WP_082433099.1 | -
CLPNH180pp: Cardiolipin hydrolase (periplasm, n-C18:0) | Cardiolipin (tetraoctadecanoyl, n-C18:0) + H2O → H+ + 1,2-dioctadecanoyl-sn-glycerol 3-phosphate + Phosphatidylglycerol (dioctadecanoyl, n-C18:0) | periplasm | - | - | -
PLIPA2A180pp: Phospholipase A2 (phosphatidate, n-C18:0) (periplasm) | H2O + 1,2-dioctadecanoyl-sn-glycerol 3-phosphate → 1-octadecanoyl-sn-glycerol 3-phosphate + H+ + Octadecanoate (n-C18:0) | periplasm | 3.1.1.4 | - | -
LPLIPAL1A180pp: Lysophospholipase L1 (2-acylglycerophosphotidate, n-C18:0) (periplasm) | 1-octadecanoyl-sn-glycerol 3-phosphate + H2O → Glycerol 3-phosphate + H+ + Octadecanoate (n-C18:0) | periplasm | 3.1.1.5 | WP_054967135.1 | -
CLPNS181pp: Cardiolipin synthase (periplasmic, n-C18:1) | 2 Phosphatidylglycerol (dioctadec-11-enoyl, n-C18:1) ⇌ Cardiolipin (tetraoctadec-11-enoyl, n-C18:1) + Glycerol | periplasm | - | WP_054966202.1 or WP_082433099.1 | -
CLPNH181pp: Cardiolipin hydrolase (periplasm, n-C18:1) | Cardiolipin (tetraoctadec-11-enoyl, n-C18:1) + H2O → H+ + 1,2-dioctadec-11-enoyl-sn-glycerol 3-phosphate + Phosphatidylglycerol (dioctadec-11-enoyl, n-C18:1) | periplasm | - | - | -
PLIPA2A181pp: Phospholipase A2 (phosphatidate, n-C18:1) (periplasm) | H2O + 1,2-dioctadec-11-enoyl-sn-glycerol 3-phosphate → 1-octadec-11-enoyl-sn-glycerol 3-phosphate + H+ + Octadecenoate (n-C18:1) | periplasm | - | - | -
LPLIPAL1A181pp: Lysophospholipase L1 (2-acylglycerophosphotidate, n-C18:1) (periplasm) | 1-octadec-11-enoyl-sn-glycerol 3-phosphate + H2O → Glycerol 3-phosphate + H+ + Octadecenoate (n-C18:1) | periplasm | - | WP_054967135.1 | -
PGPP140pp: Phosphatidylglycerol phosphate phosphatase (periplasm, n-C14:0) | H2O + Phosphatidylglycerophosphate (ditetradecanoyl, n-C14:0) → Phosphatidylglycerol (ditetradecanoyl, n-C14:0) + Phosphate | periplasm | - | WP_054965558.1 | -
PGPP141pp: Phosphatidylglycerol phosphate phosphatase (periplasm, n-C14:1) | H2O + Phosphatidylglycerophosphate (ditetradec-7-enoyl, n-C14:1) → Phosphatidylglycerol (ditetradec-7-enoyl, n-C14:1) + Phosphate | periplasm | - | WP_054965558.1 | -
PGPP160pp: Phosphatidylglycerol phosphate phosphatase (periplasm, n-C16:0) | H2O + Phosphatidylglycerophosphate (dihexadecanoyl, n-C16:0) → Phosphatidylglycerol (dihexadecanoyl, n-C16:0) + Phosphate | periplasm | 3.1.3.27 | WP_054965558.1 | -
PGPP161pp: Phosphatidylglycerol phosphate phosphatase (periplasm, n-C16:1) | H2O + Phosphatidylglycerophosphate (dihexadec-9-enoyl, n-C16:1) → Phosphatidylglycerol (dihexadec-9-enoyl, n-C16:1) + Phosphate | periplasm | 3.1.3.27 | WP_054965558.1 | -
PGPP180pp: Phosphatidylglycerol phosphate phosphatase (periplasm, n-C18:0) | H2O + Phosphatidylglycerophosphate (dioctadecanoyl, n-C18:0) → Phosphatidylglycerol (dioctadecanoyl, n-C18:0) + Phosphate | periplasm | 3.1.3.27 | WP_054965558.1 | -
PGPP181pp: Phosphatidylglycerol phosphate phosphatase (periplasm, n-C18:1) | H2O + Phosphatidylglycerophosphate (dioctadec-11-enoyl, n-C18:1) → Phosphatidylglycerol (dioctadec-11-enoyl, n-C18:1) + Phosphate | periplasm | 3.1.3.27 | WP_054965558.1 | -
PLIPA2E120pp: Phospholipase A2 (phosphatidylethanolamine, n-C12:0) (periplasm) | H2O + Phosphatidylethanolamine (didodecanoyl, n-C12:0) → 1-Acyl-sn-glycero-3-phosphoethanolamine (n-C12:0) + Dodecanoate (n-C12:0) + H+ | periplasm | - | - | -
LPLIPAL1E120pp: Lysophospholipase L1 (2-acylglycerophosphoethanolamine, n-C12:0) (periplasm) | 1-Acyl-sn-glycero-3-phosphoethanolamine (n-C12:0) + H2O → Dodecanoate (n-C12:0) + Sn-Glycero-3-phosphoethanolamine + H+ | periplasm | - | WP_054967135.1 | -
PLIPA2E140pp: Phospholipase A2 (phosphatidylethanolamine, n-C14:0) (periplasm) | H2O + Phosphatidylethanolamine (ditetradecanoyl, n-C14:0) → 1-Acyl-sn-glycero-3-phosphoethanolamine (n-C14:0) + H+ + Tetradecanoate (n-C14:0) | periplasm | - | - | -
LPLIPAL1E140pp: Lysophospholipase L1 (2-acylglycerophosphoethanolamine, n-C14:0) (periplasm) | 1-Acyl-sn-glycero-3-phosphoethanolamine (n-C14:0) + H2O → Sn-Glycero-3-phosphoethanolamine + H+ + Tetradecanoate (n-C14:0) | periplasm | - | WP_054967135.1 | -
PLIPA2E141pp: Phospholipase A2 (phosphatidylethanolamine, n-C14:1) (periplasm) | H2O + Phosphatidylethanolamine (ditetradec-7-enoyl, n-C14:1) → 1-Acyl-sn-glycero-3-phosphoethanolamine (n-C14:1) + H+ + Tetradecenoate (n-C14:1) | periplasm | - | - | -
LPLIPAL1E141pp: Lysophospholipase L1 (2-acylglycerophosphoethanolamine, n-C14:1) (periplasm) | 1-Acyl-sn-glycero-3-phosphoethanolamine (n-C14:1) + H2O → Sn-Glycero-3-phosphoethanolamine + H+ + Tetradecenoate (n-C14:1) | periplasm | - | WP_054967135.1 | -
PLIPA2E160pp: Phospholipase A2 (phosphatidylethanolamine, n-C16:0) (periplasm) | H2O + Phosphatidylethanolamine (dihexadecanoyl, n-C16:0) → 1-Acyl-sn-glycero-3-phosphoethanolamine (n-C16:0) + H+ + Hexadecanoate (n-C16:0) | periplasm | - | - | -
LPLIPAL1E160pp: Lysophospholipase L1 (2-acylglycerophosphoethanolamine, n-C16:0) (periplasm) | 1-Acyl-sn-glycero-3-phosphoethanolamine (n-C16:0) + H2O → Sn-Glycero-3-phosphoethanolamine + H+ + Hexadecanoate (n-C16:0) | periplasm | - | WP_054967135.1 | -
PLIPA2E161pp: Phospholipase A2 (phosphatidylethanolamine, n-C16:1) (periplasm) | H2O + Phosphatidylethanolamine (dihexadec-9enoyl, n-C16:1) → 1-Acyl-sn-glycero-3-phosphoethanolamine (n-C16:1) + H+ + Hexadecenoate (n-C16:1) | periplasm | - | - | -
LPLIPAL1E161pp: Lysophospholipase L1 (2-acylglycerophosphoethanolamine, n-C16:1) (periplasm) | 1-Acyl-sn-glycero-3-phosphoethanolamine (n-C16:1) + H2O → Sn-Glycero-3-phosphoethanolamine + H+ + Hexadecenoate (n-C16:1) | periplasm | - | WP_054967135.1 | -
PLIPA2E180pp: Phospholipase A2 (phosphatidylethanolamine, n-C18:0) (periplasm) | H2O + Phosphatidylethanolamine (dioctadecanoyl, n-C18:0) → 1-Acyl-sn-glycero-3-phosphoethanolamine (n-C18:0) + H+ + Octadecanoate (n-C18:0) | periplasm | - | - | -
LPLIPAL1E180pp: Lysophospholipase L1 (2-acylglycerophosphoethanolamine, n-C18:0) (periplasm) | 1-Acyl-sn-glycero-3-phosphoethanolamine (n-C18:0) + H2O → Sn-Glycero-3-phosphoethanolamine + H+ + Octadecanoate (n-C18:0) | periplasm | - | WP_054967135.1 | -
PLIPA2E181pp: Phospholipase A2 (phosphatidylethanolamine, n-C18:1) (periplasm) | H2O + Phosphatidylethanolamine (dioctadec-11-enoyl, n-C18:1) → 1-Acyl-sn-glycero-3-phosphoethanolamine (n-C18:1) + H+ + Octadecenoate (n-C18:1) | periplasm | - | - | -
LPLIPAL1E181pp: Lysophospholipase L1 (2-acylglycerophosphoethanolamine, n-C18:1) (periplasm) | 1-Acyl-sn-glycero-3-phosphoethanolamine (n-C18:1) + H2O → Sn-Glycero-3-phosphoethanolamine + H+ + Octadecenoate (n-C18:1) | periplasm | - | WP_054967135.1 | -
SO3R: Sulfite reductase | 5 H+ + 3 NADH + Sulfite → 3 H2O + Hydrogen sulfide + 3 NAD+ | cytosol | - | - | -
G3PD1: Glycerol-3-phosphate dehydrogenase (NAD) | Glycerol 3-phosphate + NAD+ ⇌ Dihydroxyacetone phosphate + H+ + NADH | cytosol | 1.1.1.94 | WP_054966498.1 | -
G3PD2_1: Glycerol-3-phosphate dehydrogenase (NADP) | Dihydroxyacetone phosphate + H+ + NADPH → Glycerol 3-phosphate + NADP+ | cytosol | 1.1.1.94 | WP_054966498.1 | -